EMBL GEMs Giesbergeria anulus ATCC 35958: Reactions with no subsystem
Organism: Giesbergeria anulus ATCC 35958
12 reactions and 9 genes.

- Arsenate + Reduced thioredoxin -> Arsenite + H2O + Oxidized thioredoxin in the cytosol. Arsenate reductase (thioredoxin) (EC 1.20.4.4), encoded by WP_091451638.1.
- O-Acetyl-L-serine + Thiosulfate -> Acetate + S-Sulfo-L-cysteine in the cytosol. CYSS2 (EC 2.5.1.47), encoded by WP_091454178.1.
- 2 Reduced glutathione + S-Sulfo-L-cysteine <-> L-Cysteine + Oxidized glutathione + H+ + Sulfite in the cytosol. SCYSSL, no gene assigned.
- 0.000215957 10-Formyltetrahydrofolate + 0.497466 L-Alanine + 0.000215957 S-Adenosyl-L-methionine + 0.286451 L-Arginine + 0.233442 L-Asparagine + 0.233442 L-Aspartate + 52.4155 ATP + 0.00504062 Calcium + 0.00504062 Chloride + 0.000557809 CoA + 9.68419e-05 Co2+ + 0.129292 CTP + 0.000686609 Cu2+ + 0.0886878 L-Cysteine + 0.0253397 DATP + 0.0261638 DCTP + 0.0261638 DGTP + 0.0253397 DTTP + 0.000215957 FAD + 0.00650293 Fe2+ + 0.00756142 Fe3+ + 0.254849 L-Glutamine + 0.254849 L-Glutamate + 0.59329 Glycine + 0.208303 GTP + 47.0666 H2O + 0.0917461 L-Histidine + 0.281354 L-Isoleucine + 0.189029 Potassium + 0.436303 L-Leucine + 0.332324 L-Lysine + 0.148832 L-Methionine + 0.00840103 Magnesium + 0.000215957 5,10-Methylenetetrahydrofolate + 0.000669178 Mn2+ + 9.68419e-05 Menaquinol 8 + 0.00177318 NAD+ + 0.000432883 NADP+ + 0.179414 L-Phenylalanine + 0.214074 L-Proline + 0.000215957 Pyridoxal 5'-phosphate + 0.000215957 Riboflavin + 0.208977 L-Serine + 0.004201 Sulfate + 0.000215957 5,6,7,8-Tetrahydrofolate + 0.000215957 Thiamine diphosphate + 0.245675 L-Threonine + 0.0550478 L-Tryptophan + 0.133541 L-Tyrosine + 0.0968419 Undecaprenyl-diphospho-N-acetylmuramoyl-(N-acetylglucosamine)-L-ala-D-glu-meso-2,6-diaminopimeloyl-D-ala-D-ala + 0.139553 UTP + 0.409798 L-Valine + 0.000330231 Zinc -> 52.2462 ADP + 52.2462 H+ + 52.242 Phosphate + 0.749462 Diphosphate in the cytosol. Biomass reaction, no gene assigned.
- (S)-3-Hydroxydodecanoyl-CoA <-> H2O + Trans Dodec 2 enoyl CoA in the cytosol. 3 hydroxyacyl CoA dehydratase  3 hydroxydodecanoyl CoA, encoded by WP_091452382.1.
- Glutaredoxin (oxidized) + 2 Reduced glutathione -> Glutaredoxin (reduced) + Oxidized glutathione in the cytosol. Glutaredoxin reductase (EC 1.8.4.2), encoded by WP_091454358.1.
- 3-Oxohexanoyl-CoA + CoA -> Acetyl-CoA + Butanoyl-CoA in the cytosol. 3-ketoacyl-CoA thiolase (EC 2.3.1.9), encoded by WP_091458506.1.
- Acetoacetyl-CoA + Acetyl-CoA + H2O -> CoA + H+ + Hydroxymethylglutaryl CoA in the cytosol. Hydroxymethylglutaryl CoA synthase (ir) (EC 2.3.3.10), no gene assigned.
- H2O + 2-Oxopent-4-enoate -> 4-Hydroxy-2-oxopentanoate in the cytosol. OP4ENH3 (EC 4.2.1.80), encoded by WP_091456697.1.
- 4-Hydroxy-2-oxopentanoate -> Acetaldehyde + Pyruvate in the cytosol. HOPNTAL3 (EC 4.1.3.39), encoded by WP_091456705.1.
- Acetaldehyde + H+ + NADPH -> Ethanol + NADP+ in the cytosol. Alcohol dehydrogenase (ethanol, NADP) (EC 1.1.1.71), encoded by WP_091455562.1.
- 3-Phospho-D-glycerate <-> D-Glycerate 2-phosphate in the cytosol. Phosphoglycerate mutase (EC 5.4.2.12), encoded by WP_091457049.1.